One subsystem of AGORA2 Leclercia adecarboxylata ATCC 23216 NBRC 102595, a genome-scale metabolic model of Leclercia adecarboxylata ATCC 23216 NBRC 102595, version 2.01: 3 reactions and 2 genes.
Reactions are grouped by the subsystem they have in other AGORA2 strains.

1. Myo-Inositol 1-Phosphatase, EC 3.1.3.25
   H2O + 1D-myo-inositol 1-phosphate(2-) -> myo-inositol + phosphate  (cytoplasm)
   Genes: GLAD_RS03595 or GLAD_RS16870
   Rhea 27673; KEGG R01185; MetaNetX MNXR101570

2. Myo-Inositol 3-Phosphatase, EC 3.1.3.25
   H2O + 1D-myo-inositol 3-phosphate(2-) -> myo-inositol + phosphate  (cytoplasm)
   Genes: GLAD_RS16870 or GLAD_RS03595
   Rhea 30742; KEGG R01187; MetaNetX MNXR101574

3. Myo-Inositol 4-Phosphatase, EC 3.1.3.25
   H2O + 1D-myo-inositol 4-phosphate(2-) -> myo-inositol + phosphate  (cytoplasm)
   Genes: GLAD_RS03595 or GLAD_RS16870
   Rhea 30738; KEGG R01186; MetaNetX MNXR101579

Genes: GLAD_RS03595, GLAD_RS16870

Subsystem: Inositol phosphate metabolism